Translation factors in Myxococcus xanthus DK 1622

Genome GCF_000012685.1 (Myxococcota); 12 of 21 orthologous groups present.

- SUI1, Translation initiation factor 1 (eIF-1/SUI1) (COG0023): MXAN_RS30705 (WP_020478031.1, 129 aa)
- TufA, Translation elongation factor EF-Tu, a GTPase (COG0050): MXAN_RS14870 (WP_011553119.1, 396 aa), MXAN_RS15985 (WP_011553342.1, 396 aa)
- Pth, Peptidyl-tRNA hydrolase (COG0193; EC 3.1.1.29): MXAN_RS24665 (WP_011555051.1, 191 aa)
  an N-acyl-L-alpha-aminoacyl-tRNA + H2O = an N-acyl-L-amino acid + a tRNA + H(+)
- PrfA, Protein chain release factor RF1 (COG0216): MXAN_RS06640 (WP_026113834.1, 125 aa), MXAN_RS07205 (WP_026113818.1, 940 aa), MXAN_RS23815 (WP_011554888.1, 362 aa)
- Efp, Translation elongation factor P (EF-P)/translation initiation factor 5A (eIF-5A) (COG0231): MXAN_RS27965 (WP_011555720.1, 192 aa)
- Tsf, Translation elongation factor EF-Ts (COG0264): MXAN_RS25930 (WP_011555308.1, 217 aa)
- InfC, Translation initiation factor IF-3 (COG0290): MXAN_RS02815 (WP_231405831.1, 227 aa)
- FusA, Translation elongation factor EF-G, a GTPase (COG0480): MXAN_RS11645 (WP_011552483.1, 704 aa), MXAN_RS15980 (WP_011553341.1, 691 aa), MXAN_RS19850 (WP_011554089.1, 702 aa)
- InfB, Translation initiation factor IF-2, a GTPase (COG0532): MXAN_RS10035 (WP_011552152.1, 1072 aa)
- PrfB, Protein chain release factor PrfB (COG1186): MXAN_RS23000 (WP_011554721.1, 373 aa)
- SelB, Selenocysteine-specific translation elongation factor SelB (COG3276): MXAN_RS05165 (WP_011551196.1, 638 aa)
- PrfC, Peptide chain release factor RF-3 (COG4108): MXAN_RS29070 (WP_011555941.1, 541 aa)
Not found in this genome: InfA (COG0361), SUI2 (COG1093), GCD2 (COG1184), eRF1 (COG1503), GCD7 (COG1601), TIF6 (COG1976), EFB1 (COG2092), TEF1 (COG5256), GCD11 (COG5257)
